Organism: Neomonachus schauinslandi. Proteins placed by automatic annotation (unreviewed entries).

Sub-pathway: tetrahydrobiopterin from 7,8-dihydroneopterin triphosphate
Step 1 of 3: 6-pyruvoyltetrahydropterin synthase (EC 4.2.3.12). Genes: PTS (A0A2Y9HKR9), LOC123325711 (A0A8M1MM36)
  7,8-dihydroneopterin 3'-triphosphate = 6-pyruvoyl-5,6,7,8-tetrahydropterin + triphosphate + H(+) [RHEA:22048]

Not placed at a step:
Other members. Genes: LOC110576930 (A0A8M1MWP6)

Pathway: tetrahydrobiopterin biosynthesis (cofactor biosynthesis) in Neomonachus schauinslandi.
